Anaplerotic Reactions in Pseudophaeobacter arcticus DSM 23566
Subsystem of EMBL GEMs Pseudophaeobacter arcticus DSM 23566, a genome-scale metabolic model of Pseudophaeobacter arcticus DSM 23566. It holds 5 reactions and 7 genes.
The model file names no subsystems; reactions are grouped by the subsystem or pathway that their identifiers have in BiGG, VMH, KEGG or MetaCyc, so a group may be only a fragment of its pathway.

1. Malate synthase (MALS), EC 2.3.3.9
   Acetyl-CoA + Glyoxylate + H2O → CoA + H+ + L-Malate  (cytosol)
   Genes: WP_027239703.1

2. Malic enzyme (NADP) (ME2), EC 1.1.1.40
   L-Malate + NADP+ → CO2 + NADPH + Pyruvate  (cytosol)
   Genes: WP_027239845.1 or WP_027242125.1

3. Inorganic diphosphatase (PPA), EC 3.6.1.1
   H2O + Diphosphate → H+ + 2 Phosphate  (cytosol)
   Genes: WP_027239781.1 or WP_027240841.1 or WP_027241135.1

4. Inorganic triphosphatase (PPA2), EC 3.6.1.25
   H2O + Inorganic triphosphate → H+ + Phosphate + Diphosphate  (cytosol)
   Genes: WP_027239781.1 or WP_027240841.1

5. Phosphoenolpyruvate carboxykinase (PPCK), EC 4.1.1.49
   ATP + Oxaloacetate → ADP + CO2 + Phosphoenolpyruvate  (cytosol)
   Genes: WP_027242511.1

Genes: WP_027239703.1, WP_027239845.1, WP_027242125.1, WP_027239781.1, WP_027240841.1, WP_027241135.1, WP_027242511.1